CDP-diacylglycerol biosynthesis in Hyphomonas chukchiensis

Class: Phospholipid metabolism. Proteins placed by automatic annotation (unreviewed entries).

Sub-pathway: CDP-diacylglycerol from sn-glycerol 3-phosphate
Step 3 of 3: phosphatidate cytidylyltransferase (EC 2.7.7.41). Genes: HY30_10260 (A0A062UB92)
  a 1,2-diacyl-sn-glycero-3-phosphate + CTP + H(+) = a CDP-1,2-diacyl-sn-glycerol + diphosphate [RHEA:16229]
